Organism: Brachypodium distachyon
Source: MapMan bin assignment (PLAZA 5.0)

Subgroup 1 (1):
LOC100829197

Subgroup 2 (1):
- LOC100837924 (2-(3-amino-3-carboxypropyl)histidine synthase subunit 2)

Chaperone (2):
Bradi1g06360, LOC100825689

Co-chaperone (2):
- Bradi4g32267
- LOC100834032 (DPH4 homolog)

Diphthine methyl ester synthase (1):
LOC100846135

Synthetase (1):
LOC100838496

Diphthine amidation accessory (1):
- LOC100836424 (diphthine methyltransferase homolog)

MapMan bin: Protein biosynthesis > translation elongation > eEF2 mRNA-translocation factor activity > regulatory eEF2 diphthamide-modification
Identifier: 17.5.2.2
Parent bin: Protein biosynthesis > translation elongation > eEF2 mRNA-translocation factor activity
Child terms with annotated genes: Protein biosynthesis > translation elongation > eEF2 mRNA-translocation factor activity > regulatory eEF2 diphthamide-modification > diphthamide biosynthesis protein (DPH1) (1); Protein biosynthesis > translation elongation > eEF2 mRNA-translocation factor activity > regulatory eEF2 diphthamide-modification > diphthamide biosynthesis protein (DPH2) (1); Protein biosynthesis > translation elongation > eEF2 mRNA-translocation factor activity > regulatory eEF2 diphthamide-modification > diphthamide biosynthesis chaperone (DPH3) (2); Protein biosynthesis > translation elongation > eEF2 mRNA-translocation factor activity > regulatory eEF2 diphthamide-modification > diphthamide biosynthesis co-chaperone (DPH4) (2); Protein biosynthesis > translation elongation > eEF2 mRNA-translocation factor activity > regulatory eEF2 diphthamide-modification > diphthine methyl ester synthase (DPH5) (1); Protein biosynthesis > translation elongation > eEF2 mRNA-translocation factor activity > regulatory eEF2 diphthamide-modification > diphthamide synthetase (DPH6) (1); Protein biosynthesis > translation elongation > eEF2 mRNA-translocation factor activity > regulatory eEF2 diphthamide-modification > diphthine amidation accessory protein (DPH7) (1)
